FMN biosynthesis in Haloferax marinum

Class: Cofactor biosynthesis. Proteins placed by automatic annotation (unreviewed entries).

Sub-pathway: FMN from riboflavin (CTP route)
Step 1 of 1: CTP-dependent riboflavin kinase (EC 2.7.1.161). Genes: ribK (GJR99_07740, A0A6A8G7E9)
  riboflavin + CTP = CDP + FMN + H(+) [RHEA:25021]
